Anaplerotic Reactions in Ferrovum myxofaciens P3G
Subsystem of EMBL GEMs Ferrovum myxofaciens P3G, a genome-scale metabolic model of Ferrovum myxofaciens P3G. It holds 3 reactions and 4 genes.
The model file names no subsystems; reactions are grouped by the subsystem or pathway that their identifiers have in BiGG, VMH, KEGG or MetaCyc, so a group may be only a fragment of its pathway.

1. Inorganic diphosphatase (PPA), EC 3.6.1.1
   H2O + Diphosphate -> H+ + 2 Phosphate  (cytosol)
   Genes: ppx or ppa or WP_031598297.1

2. Inorganic triphosphatase (PPA2), EC 3.6.1.25
   H2O + Inorganic triphosphate -> H+ + Phosphate + Diphosphate  (cytosol)
   Genes: ppx or WP_031598297.1

3. Phosphoenolpyruvate carboxylase (PPC), EC 4.1.1.31
   CO2 + H2O + Phosphoenolpyruvate -> H+ + Oxaloacetate + Phosphate  (cytosol)
   Genes: WP_031598354.1

Genes: ppx, ppa, WP_031598297.1, WP_031598354.1